AMP biosynthesis via de novo pathway in Solanum lycopersicum

Class: Purine metabolism. Proteins placed by automatic annotation (unreviewed entries).

Sub-pathway: AMP from IMP
Step 1 of 2: adenylosuccinate synthase (EC 6.3.4.4). Genes: PURA (Q9FYW9)
  IMP + L-aspartate + GTP = N(6)-(1,2-dicarboxyethyl)-AMP + GDP + phosphate + 2 H(+) [RHEA:15753]
Step 2 of 2: adenylosuccinate lyase (EC 4.3.2.2). Genes: Solyc07g006530.3 (A0A3Q7I041)
  N(6)-(1,2-dicarboxyethyl)-AMP = fumarate + AMP [RHEA:16853]
  (2S)-2-[5-amino-1-(5-phospho-beta-D-ribosyl)imidazole-4-carboxamido]succinate = 5-amino-1-(5-phospho-beta-D-ribosyl)imidazole-4-carboxamide + fumarate [RHEA:23920]
